A KEGG organism pathway
Organism: Candidatus Thiothrix putei (Prokaryotes > Bacteria > other Gammaproteobacteria > Thiothrix)
The steps and any description are KEGG's general ones. This genome's genes are matched to them by orthology.
Only part of this genome's gene assignments is listed here.

## Reactions
* Cyclohexane-1-carboxylate => trans-4-Hydroxycyclohexanecarboxylate. Cyclohexane-1-carboxylate + 2 Reduced ferredoxin + Oxygen + 2 H+ <=> trans-4-Hydroxycyclohexanecarboxylate + 2 Oxidized ferredoxin + H2O (R13327, EC 1.14.15.40). Catalysed by ferredoxin, 2Fe-2S: fdx (QJT81_17210).
* 3-Hydroxypimeloyl-CoA => 3-Oxopimeloyl-CoA. 3-Hydroxypimeloyl-CoA + NAD+ <=> 3-Oxopimeloyl-CoA + NADH + H+ (R05305, EC 1.1.1.35). Catalysed by 3-hydroxyacyl-CoA dehydrogenase: QJT81_19750.
* Acetoacetyl-CoA => Acetyl-CoA. 2 Acetyl-CoA <=> CoA + Acetoacetyl-CoA (R00238, EC 2.3.1.9). Catalysed by acetyl-CoA C-acetyltransferase: QJT81_18035.

This pathway is Benzoate degradation - Candidatus Thiothrix putei.
KEGG pathway tput00362
Class: Metabolism > Xenobiotics biodegradation and metabolism
